Pathway: Alanine, aspartate and glutamate metabolism - Bradyrhizobium lupini
KEGG pathway blup00250
Organism: Bradyrhizobium lupini (Prokaryotes > Bacteria > Alphaproteobacteria > Bradyrhizobium)
Derived from the reference map by orthology, which does not show that the pathway is active here.
Only part of this genome's gene assignments is listed here.
Class: Metabolism > Amino acid metabolism

## Reactions
- L-Glutamate <=> Ammonia + 2-Oxoglutarate. L-Glutamate + NADP+ + H2O <=> 2-Oxoglutarate + Ammonia + NADPH + H+ (R00248, EC 1.4.1.13). Catalysed by glutamate synthase (NADPH) large chain: gltB (AB3L03_21820).
- L-Glutamine + 2-Oxoglutarate => L-Glutamate. 2 L-Glutamate + NADP+ <=> L-Glutamine + 2-Oxoglutarate + NADPH + H+ (R00114, EC 1.4.1.13). Catalysed by glutamate synthase (NADPH) large chain: gltB.
- L-Glutamate => L-Glutamine. ATP + L-Glutamate + Ammonia <=> ADP + Orthophosphate + L-Glutamine (R00253, EC 6.3.1.2). Catalysed by glutamine synthetase: AB3L03_15555.
- L-Glutamine => Ammonia + L-Glutamate. L-Glutamine + H2O <=> L-Glutamate + Ammonia (R00256, EC 3.5.1.2, 6.3.5.5). Catalysed by glutaminase: glsA (AB3L03_03350); carbamoyl-phosphate synthase large subunit: carB (AB3L03_23215); carbamoyl-phosphate synthase small subunit: carA (AB3L03_23245); phosphoribosylformylglycinamidine synthase subunit PurQ / glutaminase: purQ (AB3L03_31215).
- L-Glutamine => Carbamoyl phosphate. 2 ATP + L-Glutamine + HCO3- + H2O <=> 2 ADP + Orthophosphate + L-Glutamate + Carbamoyl phosphate (R00575, EC 6.3.5.5). Catalysed by carbamoyl-phosphate synthase large subunit: carB; carbamoyl-phosphate synthase small subunit: carA.
- L-Glutamine => D-Glucosamine 6-phosphate. L-Glutamine + D-Fructose 6-phosphate <=> L-Glutamate + D-Glucosamine 6-phosphate (R00768, EC 2.6.1.16). Catalysed by glutamine---fructose-6-phosphate transaminase (isomerizing): glmS (AB3L03_11510), glmS (AB3L03_37130).
- L-Glutamine => 5-Phosphoribosylamine. 5-Phosphoribosylamine + Diphosphate + L-Glutamate <=> L-Glutamine + 5-Phospho-alpha-D-ribose 1-diphosphate + H2O (R01072, EC 2.4.2.14). Catalysed by amidophosphoribosyltransferase: purF (AB3L03_02780).
- (S)-1-Pyrroline-5-carboxylate <=> L-Glutamate. (S)-1-Pyrroline-5-carboxylate + NAD+ + 2 H2O <=> L-Glutamate + NADH + H+ (R00707, EC 1.2.1.88). Catalysed by RHH-type transcriptional regulator, proline utilization regulon repressor / proline dehydrogenase / delta 1-pyrroline-5-carboxylate dehydrogenase: putA (AB3L03_23635).
- (S)-1-Pyrroline-5-carboxylate <=> L-Glutamate. (S)-1-Pyrroline-5-carboxylate + NADP+ + 2 H2O <=> L-Glutamate + NADPH + H+ (R00708, EC 1.2.1.88). Catalysed by RHH-type transcriptional regulator, proline utilization regulon repressor / proline dehydrogenase / delta 1-pyrroline-5-carboxylate dehydrogenase: putA.
- Pyruvate => L-Alanine. L-Alanine + NAD+ + H2O <=> Pyruvate + Ammonia + NADH + H+ (R00396, EC 1.4.1.1). Catalysed by alanine dehydrogenase: ald (AB3L03_12455).
- L-Alanine => Pyruvate. L-Alanine + Glyoxylate <=> Pyruvate + Glycine (R00369, EC 2.6.1.44). Catalysed by alanine-glyoxylate transaminase / serine-glyoxylate transaminase / serine-pyruvate transaminase: AB3L03_18885.
- L-Aspartate <=> L-Asparagine. ATP + L-Aspartate + L-Glutamine + H2O <=> AMP + Diphosphate + L-Asparagine + L-Glutamate (R00578, EC 6.3.5.4). Catalysed by asparagine synthase (glutamine-hydrolysing): asnB (AB3L03_29840).
- N6-(1,2-Dicarboxyethyl)-AMP => Fumarate. N6-(1,2-Dicarboxyethyl)-AMP <=> Fumarate + AMP (R01083, EC 4.3.2.2). Catalysed by adenylosuccinate lyase: purB (AB3L03_31380).
- N-(L-Arginino)succinate => Fumarate. N-(L-Arginino)succinate <=> Fumarate + L-Arginine (R01086, EC 4.3.2.1). Catalysed by argininosuccinate lyase: argH (AB3L03_21290).
